Pathway: Exopolysaccharide biosynthesis - Herpetosiphon aurantiacus
KEGG pathway hau00543
Organism: Herpetosiphon aurantiacus (Prokaryotes > Bacteria > Chloroflexota > Herpetosiphon)
Derived from the reference map by orthology, which does not show that the pathway is active here.
Class: Metabolism > Glycan biosynthesis and metabolism

## Genes
* Haur_3322: glycosyl transferase family 4 [K02851; EC 2.7.8.33, 2.7.8.35]
* Haur_3107: serine O-acetyltransferase [K00640; EC 2.3.1.30]
* Haur_5090: Serine acetyltransferase-like [K00640; EC 2.3.1.30]
* Haur_0821: glycosyl transferase group 1 [K13658; EC 2.4.1.251]
